# Photosynthesis > photorespiration > glycine decarboxylase complex > lipoamide-containing component H-protein

Organism: Miscanthus sinensis
Source: MapMan bin assignment (PLAZA 5.0)

Genes assigned to this bin (4):
- Misin07G054400
- Misin15G060500
- Misin14G054200
- Misin08G055300

Identifier: 1.3.4.4
Parent bin: Photosynthesis > photorespiration > glycine decarboxylase complex
